Folate Metabolism in Fischerella thermalis PCC 7521
Subsystem of EMBL GEMs Fischerella thermalis PCC 7521, a genome-scale metabolic model of Fischerella thermalis PCC 7521. It holds 11 reactions and 12 genes.
The model file names no subsystems; reactions are grouped by the subsystem or pathway that their identifiers have in BiGG, VMH, KEGG or MetaCyc, so a group may be only a fragment of its pathway.

reaction | equation | compartment | EC | gene rule | PMID
AKP1: Alkaline phosphatase  Dihydroneopterin | 2-Amino-4-hydroxy-6-(erythro-1,2,3-trihydroxypropyl)dihydropteridine triphosphate + 3 H2O => Dihydroneopterin + 2 H+ + 3 Phosphate | cytosol | 3.1.3.1 | UYK_RS0110795 [WP_009459500_1] | -
GCALDD: Glycolaldehyde dehydrogenase | Glycolaldehyde + H2O + NAD+ => Glycolate + 2 H+ + NADH | cytosol | 1.2.1.21 | UYK_RS0121100 [WP_009756754_1] or UYK_RS0105365 [WP_016871050_1] | -
HPPK: 2-amino-4-hydroxy-6-hydroxymethyldihydropteridine diphosphokinase | ATP + 2 Amino 4 hydroxy 6 hydroxymethyl 7 8 dihydropteridine => AMP + H+ + 2 Amino 4 hydroxy 6 hydroxymethyl 7 8 dihydropteridine diphosphate | cytosol | - | folK [WP_009455013_1] | -
FOLD3: Dihydropteroate synthase | 4-Aminobenzoate + 2 Amino 4 hydroxy 6 hydroxymethyl 7 8 dihydropteridine diphosphate => Dihydropteroate + Diphosphate | cytosol | 2.5.1.15 | folK [WP_009455013_1] | -
FOMETRi: Aminomethyltransferase | 5-Formyltetrahydrofolate + H+ => H2O + 5,10-Methenyltetrahydrofolate | cytosol | 2.1.2.10 | UYK_RS0118850 [WP_009453977_1] or gcvT [WP_009457619_1] | -
MTHFC: Methenyltetrahydrofolate cyclohydrolase | H2O + 5,10-Methenyltetrahydrofolate <=> 10-Formyltetrahydrofolate + H+ | cytosol | 3.5.4.9 | folD [WP_009460304_1] | -
FTHFD: Formyltetrahydrofolate deformylase | 10-Formyltetrahydrofolate + H2O => Formate + H+ + 5,6,7,8-Tetrahydrofolate | cytosol | 3.5.1.10 | purU [WP_009455970_1] | -
GLYCL: Glycine Cleavage System | Glycine + NAD+ + 5,6,7,8-Tetrahydrofolate => CO2 + 5,10-Methylenetetrahydrofolate + NADH + Ammonium | cytosol | 2.1.2.10 | lpdA [WP_009457310_1] and gcvT [WP_009457619_1] and gcvP [WP_016870901_1] and gcvH [WP_016870902_1] | -
MTHFD: Methylenetetrahydrofolate dehydrogenase (NADP) | 5,10-Methylenetetrahydrofolate + NADP+ <=> 5,10-Methenyltetrahydrofolate + NADPH | cytosol | 1.5.1.5 | folD [WP_009460304_1] | -
THFAT: Tetrahydrofolate aminomethyltransferase | H2O + 5,10-Methenyltetrahydrofolate => 5-Formyltetrahydrofolate + H+ | cytosol | 2.1.2.10 | - | -
MTHFR3: 5 10 methylenetetrahydrofolatereductase  NADPH | 2 H+ + 5,10-Methylenetetrahydrofolate + NADPH => 5-Methyltetrahydrofolate + NADP+ | cytosol | 1.5.1.20 | UYK_RS0111230 [WP_039990947_1] | -

Genes: UYK_RS0110795, folK, UYK_RS0118850, gcvT, purU, UYK_RS0121100, UYK_RS0105365, lpdA, gcvP, gcvH, folD, UYK_RS0111230